Regulon: F751_6948 targets
Species: Auxenochlorella protothecoides
Database: PlantRegMap
Product: Transcription factor MYB98
Method: promoter scan with the factor's binding motif, no further support

Genes with the motif in their promoter (26):
F751_0115 F751_0132 F751_0720 F751_0766 F751_0951 F751_1725 F751_1726 F751_1799 F751_1800 F751_2302 F751_2863 F751_3391 F751_3890 F751_3891 F751_3909 F751_3919 F751_4343 F751_5420 F751_5434 F751_5683 F751_5735 F751_6211 F751_6212 F751_6354 F751_6520
F751_6730
